MapMan bin: Nucleotide metabolism > purines > ribonucleotide (RN) anabolism > glycinamide RN synthetase (GARS)
Species: Medicago truncatula
Database: MapMan bin assignment (PLAZA 5.0)
Identifier: 6.1.1.2
Parent bin: Nucleotide metabolism > purines > ribonucleotide (RN) anabolism

Genes assigned to this bin (1):
- Medtr5g025310
